S-adenosyl-L-methionine biosynthesis in Psychroflexus halocasei

Class: Amino-acid biosynthesis. Proteins placed by automatic annotation (unreviewed entries).

Sub-pathway: S-adenosyl-L-methionine from L-methionine
Step 1 of 1: methionine adenosyltransferase (EC 2.5.1.6). Genes: metK (SAMN05421540_10342, A0A1H3Y5C0)
  L-methionine + ATP + H2O = S-adenosyl-L-methionine + phosphate + diphosphate [RHEA:21080]
